MapMan bin: Photosynthesis > photophosphorylation > photosystem II > repair and reassembly cycle > protease (FtsH2/8)
Species: Arabidopsis thaliana
Database: MapMan bin assignment (MapMan store resource 532)
Identifier: 1.1.1.4.2
Parent bin: Photosynthesis > photophosphorylation > photosystem II > repair and reassembly cycle

Genes assigned to this bin (3):
- FTSH6 (FTSH protease 6)
- FTSH8 (FTSH protease 8)
- VAR2 (FtsH extracellular protease family)
